Protein neddylation in Fusarium pseudocircinatum

Class: Protein modification. Proteins placed by automatic annotation (unreviewed entries).

Other members. Genes: FPCIR_4951 (A0A8H5PD91)
